One subsystem of EMBL GEMs Phycicoccus cremeus CGMCC 1 6963, a genome-scale metabolic model of Phycicoccus cremeus CGMCC 1 6963: 6 reactions and 11 genes.
The model file names no subsystems; reactions are grouped by the subsystem or pathway that their identifiers have in BiGG, VMH, KEGG or MetaCyc, so a group may be only a fragment of its pathway.

1. Gamma-hydroxybutyrate dehydrogenase (NADPH), EC 1.1.1.-, 1.1.1.
   H+ + NADPH + Succinic semialdehyde <-> Gamma-hydroxybutyrate + NADP+  (cytosol)
   Genes: WP_091760810.1

2. Isobutyryl-CoA mutase, EC 5.4.99.13
   Butanoyl-CoA <-> Isobutyryl-CoA  (cytosol)
   Genes: WP_091761076.1 and WP_091762113.1

3. Inositol 2-dehydrogenase, EC 1.1.1.18
   Myo-Inositol + NAD+ -> H+ + NADH + 2-Inosose  (cytosol)
   Genes: WP_091758955.1 or WP_091759193.1 or WP_091761194.1

4. 3-oxoacid CoA-transferase (Succinyl-CoA: acetoacetate), EC 2.8.3.5
   Acetoacetate + Succinyl-CoA -> Acetoacetyl-CoA + Succinate  (cytosol)
   Genes: WP_091759664.1 or (WP_091761273.1 and WP_091761275.1)

5. Pyruvate synthase
   CoA + Pyruvate + Ferredoxin (oxidized form 4:2) -> Acetyl-CoA + CO2 + H+ + Ferredoxin (reduced form 4:2)  (cytosol)
   Genes: WP_091761172.1

6. Pyruvate,phosphate dikinase., EC 2.7.9.1
   ATP + Phosphate + Pyruvate -> AMP + H+ + Phosphoenolpyruvate + Diphosphate  (cytosol)
   Genes: WP_091760845.1

Subsystem: Central Metabolism